RNA processing > messenger ribonucleoparticle (mRNP) export > mRNP remodeling > ATP-dependent helicase (DBP5/LOS4)
Cucumis sativus L., MapMan bin assignment (PLAZA 5.0)

Identifier: 16.10.3.1
Parent bin: RNA processing > messenger ribonucleoparticle (mRNP) export > mRNP remodeling

Genes assigned to this bin (2):
- CsaV3_3G036440
- CsaV3_5G020030
